Organism: Beta vulgaris
Source: MapMan bin assignment (PLAZA 5.0)

Genes assigned to this bin (2):
- EL10Ac1g00304
- EL10Ac5g12891

MapMan bin: Cell wall organisation > hemicellulose > heteromannan > modification and degradation > mannan O-acetyltransferase (MOAT)
Identifier: 21.2.3.2.1
Parent bin: Cell wall organisation > hemicellulose > heteromannan > modification and degradation
